Organism: Agrobacterium bohemicum. Proteins placed by automatic annotation (unreviewed entries).

Sub-pathway: dUMP from dCTP (dUTP route)
Step 2 of 2: dUTP diphosphatase (EC 3.6.1.23). Genes: dut (ATO67_12150, A0A135NYM7)
  dUTP + H2O = dUMP + diphosphate + H(+) [RHEA:10248]

Pathway: dUMP biosynthesis (pyrimidine metabolism) in Agrobacterium bohemicum.
